MapMan bin: Protein modification > hydroxylation > prolyl hydroxylase
Species: Oryza sativa Japonica Group
Database: MapMan bin assignment (MapMan store resource 541)
Identifier: 18.9.1
Parent bin: Protein modification > hydroxylation

Genes assigned to this bin (12):
LOC4331220, LOC4327127, LOC4349012, LOC4331736, LOC136356585, LOC4334196, LOC_Os03g58880, LOC4342642, LOC4348615, LOC4334477, LOC107277547, LOC4335530
